One subsystem of Hypericibacter-adhaerens (paromita98/RECONSTRUCTION-OF-GENOME-SCALE-METABOLIC-MODEL), a genome-scale metabolic model of Hypericibacter adhaerens: 79 reactions and 41 genes.

1. 2,5-dioxopentanoate:NADP+ 5-oxidoreductase, EC 1.2.1.3, 1.1.1.70
   H2O + NADP + 2,5-Dioxopentanoate ⇌ 2 H+ + 2-Oxoglutarate + NADPH  (cytosol)
   Genes: NZ_CP042582_1_1089426_1090826 or NZ_CP042582_1_1453657_1452206 or NZ_CP042582_1_1991467_1992936 or NZ_CP042582_1_2425901_2427379 or NZ_CP042582_1_2951513_2950020 or NZ_CP042582_1_2965611_2967056 or NZ_CP042582_1_3060313_3058838 or NZ_CP042582_1_3361467_3360052 or NZ_CP042582_1_4032041_4030596 or NZ_CP042582_1_4076537_4075089 or NZ_CP042582_1_4664060_4662630 or NZ_CP042582_1_5062101_5063570 or NZ_CP042582_1_5118402_5119871 or NZ_CP042582_1_5321952_5320549 or NZ_CP042582_1_5355824_5357293 or NZ_CP042582_1_714560_713142 or NZ_CP042582_1_716219_714801 or NZ_CP042582_1_722173_720722 or NZ_CP042582_1_957143_958567

2. Ethanol:NAD+ oxidoreductase, EC 1.1.1.1
   NAD + Ethanol ⇌ H+ + NADH + Acetaldehyde  (cytosol)
   Genes: NZ_CP042582_1_1403109_1404215

3. Acetaldehyde:NAD+ oxidoreductase, EC 1.2.1.5
   H2O + NAD + Acetaldehyde → 2 H+ + NADH + Acetate  (cytosol)
   Genes: NZ_CP042582_1_1089426_1090826 or NZ_CP042582_1_1453657_1452206 or NZ_CP042582_1_1991479_1992948 or NZ_CP042582_1_2425901_2427379 or NZ_CP042582_1_2951513_2950020 or NZ_CP042582_1_2965782_2967065 or NZ_CP042582_1_3060313_3058838 or NZ_CP042582_1_3361473_3360076 or NZ_CP042582_1_4032050_4030602 or NZ_CP042582_1_4076537_4075089 or NZ_CP042582_1_5062101_5063570 or NZ_CP042582_1_5118414_5119880 or NZ_CP042582_1_5355824_5357293 or NZ_CP042582_1_714560_713142 or NZ_CP042582_1_716219_714801 or NZ_CP042582_1_722167_720719 or NZ_CP042582_1_957101_958552

4. 3-aminopropanal:NAD+ oxidoreductase, EC 1.2.1.5
   2 H+ + NADH + beta-Alanine ⇌ H2O + NAD + 3-Aminopropanal  (cytosol)
   Genes: NZ_CP042582_1_1089426_1090826 or NZ_CP042582_1_1453657_1452206 or NZ_CP042582_1_1991479_1992948 or NZ_CP042582_1_2425901_2427379 or NZ_CP042582_1_2951513_2950020 or NZ_CP042582_1_2965602_2967047 or NZ_CP042582_1_3060313_3058838 or NZ_CP042582_1_3361473_3360076 or NZ_CP042582_1_4032050_4030602 or NZ_CP042582_1_4076537_4075089 or NZ_CP042582_1_5062101_5063570 or NZ_CP042582_1_5118402_5119871 or NZ_CP042582_1_5355824_5357293 or NZ_CP042582_1_714560_713142 or NZ_CP042582_1_716219_714801 or NZ_CP042582_1_722167_720719 or NZ_CP042582_1_957101_958552

5. Glycerol:NAD+ oxidoreductase, EC 1.1.1.21, 1.1.1.139
   NAD + Glycerol ⇌ H+ + NADH + D-Glyceraldehyde  (cytosol)
   Genes: NZ_CP042582_1_1403109_1404215 or NZ_CP042582_1_4538686_4539510 or NZ_CP042582_1_4682220_4681402

6. D-Glyceraldehyde:NAD+ oxidoreductase, EC 1.2.1.3, 1.1.1.70
   H2O + NAD + D-Glyceraldehyde → 2 H+ + NADH + Glycerate  (cytosol)
   Genes: NZ_CP042582_1_1089426_1090826 or NZ_CP042582_1_1453657_1452206 or NZ_CP042582_1_1991488_1992942 or NZ_CP042582_1_2425901_2427379 or NZ_CP042582_1_2951513_2950020 or NZ_CP042582_1_2965602_2967047 or NZ_CP042582_1_3060313_3058838 or NZ_CP042582_1_3361467_3360052 or NZ_CP042582_1_4032050_4030602 or NZ_CP042582_1_4076537_4075089 or NZ_CP042582_1_5062143_5063585 or NZ_CP042582_1_5118402_5119871 or NZ_CP042582_1_5355824_5357293 or NZ_CP042582_1_714560_713142 or NZ_CP042582_1_716219_714801 or NZ_CP042582_1_722218_720725 or NZ_CP042582_1_957143_958567

7. 4-Aminobutyraldehyde:NAD+ oxidoreductase, EC 1.2.1.3, 1.1.1.70
   H2O + NADP + 4-Aminobutanal → 2 H+ + NADPH + GABA  (cytosol)
   Genes: NZ_CP042582_1_1089426_1090826 or NZ_CP042582_1_1453657_1452206 or NZ_CP042582_1_1991488_1992942 or NZ_CP042582_1_2425901_2427379 or NZ_CP042582_1_2951513_2950020 or NZ_CP042582_1_2965602_2967047 or NZ_CP042582_1_3060313_3058838 or NZ_CP042582_1_3361467_3360052 or NZ_CP042582_1_4032050_4030602 or NZ_CP042582_1_4076537_4075089 or NZ_CP042582_1_5062143_5063585 or NZ_CP042582_1_5118402_5119871 or NZ_CP042582_1_5355824_5357293 or NZ_CP042582_1_714560_713142 or NZ_CP042582_1_716219_714801 or NZ_CP042582_1_722218_720725 or NZ_CP042582_1_957143_958567

8. Retinol:NAD+ oxidoreductase, EC 1.1.1.1
   NAD + Retinol ⇌ H+ + NADH + Retinal  (cytosol)
   Genes: NZ_CP042582_1_1403109_1404215

9. Tryptamine:oxygen oxidoreductase(deaminating)(flavin-containing), EC 1.4.3.4, 1.4.3.9
   H2O + O2 + Tryptamine → H2O2 + NH3 + Indoleacetaldehyde  (cytosol)

10. Indole-3-acetaldehyde:NAD+ oxidoreductase, EC 1.2.1.3, 1.1.1.70
   H2O + NAD + Indoleacetaldehyde ⇌ 2 H+ + NADH + Indoleacetate  (cytosol)
   Genes: NZ_CP042582_1_1089426_1090826 or NZ_CP042582_1_1453657_1452206 or NZ_CP042582_1_1991488_1992942 or NZ_CP042582_1_2425901_2427379 or NZ_CP042582_1_2951513_2950020 or NZ_CP042582_1_2965602_2967047 or NZ_CP042582_1_3060313_3058838 or NZ_CP042582_1_3361467_3360052 or NZ_CP042582_1_4032050_4030602 or NZ_CP042582_1_4076537_4075089 or NZ_CP042582_1_5062143_5063585 or NZ_CP042582_1_5118402_5119871 or NZ_CP042582_1_5355824_5357293 or NZ_CP042582_1_714560_713142 or NZ_CP042582_1_716219_714801 or NZ_CP042582_1_722218_720725 or NZ_CP042582_1_957143_958567

11. UDPglucuronate beta-D-glucuronosyltransferase(acceptor-unspecific), EC 2.4.1.17
   UDPglucuronate + Estrone ⇌ UDP + Estrone glucuronide  (cytosol)

12. Propane-1,3-diol:NAD+ 1-oxidoreductase, EC 1.1.1.1
   H+ + NADH + Propanal ⇌ NAD + Optal  (cytosol)
   Genes: NZ_CP042582_1_1403109_1404215

13. Tyramine:oxygen oxidoreductase(deaminating)(flavin-containing), EC 1.4.3.4, 1.4.3.9
   H2O + O2 + Tyramine → H2O2 + NH3 + 4-Hydroxyphenylacetaldehyde  (cytosol)

14. 4-Hydroxyphenylethanol:NAD+ oxidoreductase, EC 1.1.1.1
   NAD + Tyrosol ⇌ H+ + NADH + 4-Hydroxyphenylacetaldehyde  (cytosol)
   Genes: NZ_CP042582_1_1403109_1404215

15. UDPglucuronate beta-D-glucuronosyltransferase(acceptor-unspecific), EC 2.4.1.17
   2 H+ + 2 UDPglucuronate + Bilirubin → 2 UDP + Bilirubin-bisglucuronoside  (cytosol)

16. UDPglucuronate beta-D-glucuronosyltransferase(acceptor-unspecific), EC 2.4.1.17
   UDPglucuronate + Androsterone ⇌ UDP + Androsterone glucuronide  (cytosol)

17. 17beta-hydroxysteroid UDP-glucuronosyltransferase, EC 2.4.1.17
   UDPglucuronate + Testosterone ⇌ UDP + Testosterone glucuronide  (cytosol)

18. Aminoacetone:oxygen oxidoreductase(deaminating)(flavin-containing), EC 1.4.3.4, 1.4.3.9
   H2O + O2 + Aminoacetone → H2O2 + NH3 + 2-Oxopropanal  (cytosol)

19. 4-[(1R)-2-Amino-1-hydroxyethyl]-1,2-benzenediol:oxygen oxidoreductase(deaminating)(flavin-containing), EC 1.4.3.4, 1.4.3.9
   H2O + O2 + Arterenol → H2O2 + NH3 + 3,4-Dihydroxymandelaldehyde  (cytosol)

20. 3,4-Dihydroxyphenylethyleneglycol:NAD+ oxidoreductase, EC 1.1.1.1
   NAD + 3,4-Dihydroxyphenylethyleneglycol ⇌ H+ + NADH + 3,4-Dihydroxymandelaldehyde  (cytosol)
   Genes: NZ_CP042582_1_1403109_1404215

21. 3,4-Dihydroxymandelaldehyde:NAD+ oxidoreductase, EC 1.2.1.5
   H2O + NAD + 3,4-Dihydroxymandelaldehyde ⇌ 2 H+ + NADH + Dihydroxymandelic acid  (cytosol)
   Genes: NZ_CP042582_1_1089426_1090826 or NZ_CP042582_1_1453657_1452206 or NZ_CP042582_1_1991479_1992948 or NZ_CP042582_1_2425901_2427379 or NZ_CP042582_1_2951513_2950020 or NZ_CP042582_1_2965782_2967065 or NZ_CP042582_1_3060313_3058838 or NZ_CP042582_1_3361473_3360076 or NZ_CP042582_1_4032050_4030602 or NZ_CP042582_1_4076537_4075089 or NZ_CP042582_1_5062101_5063570 or NZ_CP042582_1_5118414_5119880 or NZ_CP042582_1_5355824_5357293 or NZ_CP042582_1_714560_713142 or NZ_CP042582_1_716219_714801 or NZ_CP042582_1_722167_720719 or NZ_CP042582_1_957101_958552

22. 4-aminobutanal:NAD+ 1-oxidoreductase, EC 1.2.1.3, 1.1.1.70
   H2O + NAD + 4-Aminobutanal → 2 H+ + NADH + GABA  (cytosol)
   Genes: NZ_CP042582_1_1089426_1090826 or NZ_CP042582_1_1453657_1452206 or NZ_CP042582_1_1991488_1992942 or NZ_CP042582_1_2425901_2427379 or NZ_CP042582_1_2951513_2950020 or NZ_CP042582_1_2965602_2967047 or NZ_CP042582_1_3060313_3058838 or NZ_CP042582_1_3361467_3360052 or NZ_CP042582_1_4032050_4030602 or NZ_CP042582_1_4076537_4075089 or NZ_CP042582_1_5062143_5063585 or NZ_CP042582_1_5118402_5119871 or NZ_CP042582_1_5355824_5357293 or NZ_CP042582_1_714560_713142 or NZ_CP042582_1_716219_714801 or NZ_CP042582_1_722173_720722 or NZ_CP042582_1_957143_958567

23. Phenylethylalcohol:NAD+ oxidoreductase, EC 1.1.1.1
   NAD + 2-phenylethanol ⇌ H+ + NADH + alpha-Tolualdehyde  (cytosol)
   Genes: NZ_CP042582_1_1403109_1404215

24. Phenethylamine:oxygen oxidoreductase (deaminating), EC 1.4.3.4, 1.4.3.9
   H2O + O2 + Phenethylamine → H2O2 + NH3 + alpha-Tolualdehyde  (cytosol)

25. rxn02078, EC 2.4.1.17
   H+ + UDPglucuronate + Tretin M → UDP + Retinoyl glucuronide  (cytosol)

26. 5-Hydroxytryptamine:oxygen oxidoreductase(deaminating)(flavin-containing), EC 1.4.3.4, 1.4.3.9
   H2O + O2 + Serotonin → H2O2 + NH3 + 5-Hydroxyindoleacetaldehyde  (cytosol)

27. 5-Hydroxyindoleacetaldehyde:NAD+ oxidoreductase, EC 1.2.1.3, 1.1.1.70
   H2O + NAD + 5-Hydroxyindoleacetaldehyde ⇌ 2 H+ + NADH + 5-Hydroxyindoleacetate  (cytosol)
   Genes: NZ_CP042582_1_1089426_1090826 or NZ_CP042582_1_1453657_1452206 or NZ_CP042582_1_1991488_1992942 or NZ_CP042582_1_2425901_2427379 or NZ_CP042582_1_2951513_2950020 or NZ_CP042582_1_2965602_2967047 or NZ_CP042582_1_3060313_3058838 or NZ_CP042582_1_3361467_3360052 or NZ_CP042582_1_4032050_4030602 or NZ_CP042582_1_4076537_4075089 or NZ_CP042582_1_5062143_5063585 or NZ_CP042582_1_5118402_5119871 or NZ_CP042582_1_5355824_5357293 or NZ_CP042582_1_714560_713142 or NZ_CP042582_1_716219_714801 or NZ_CP042582_1_722218_720725 or NZ_CP042582_1_957143_958567

28. 4-[(1R)-1-Hydroxy-2-(methylamino)ethyl]-1,2-benzenediol:oxygen oxidoreductase(deaminating)(flavin-containing), EC 1.4.3.4, 1.4.3.9
   H2O + O2 + L-Adrenaline → H2O2 + Methanamine + 3,4-Dihydroxymandelaldehyde  (cytosol)

29. 2-Propyn-1-al:NAD+ oxidoreductase, EC 1.2.1.3, 1.1.1.70
   H2O + NAD + 2-Propyn-1-al ⇌ 2 H+ + NADH + Propynoate  (cytosol)
   Genes: NZ_CP042582_1_1089426_1090826 or NZ_CP042582_1_1453657_1452206 or NZ_CP042582_1_1991488_1992942 or NZ_CP042582_1_2425901_2427379 or NZ_CP042582_1_2951513_2950020 or NZ_CP042582_1_2965602_2967047 or NZ_CP042582_1_3060313_3058838 or NZ_CP042582_1_3361467_3360052 or NZ_CP042582_1_4032050_4030602 or NZ_CP042582_1_4076537_4075089 or NZ_CP042582_1_5062143_5063585 or NZ_CP042582_1_5118402_5119871 or NZ_CP042582_1_5355824_5357293 or NZ_CP042582_1_714560_713142 or NZ_CP042582_1_716219_714801 or NZ_CP042582_1_722218_720725 or NZ_CP042582_1_957143_958567

30. D-Glucuronolactone:NAD+ oxidoreductase, EC 1.2.1.3, 1.1.1.70
   2 H2O + NAD + Glucurone → 3 H+ + NADH + D-Glucarate  (cytosol)
   Genes: NZ_CP042582_1_1089426_1090826 or NZ_CP042582_1_1453657_1452206 or NZ_CP042582_1_1991488_1992942 or NZ_CP042582_1_2425901_2427379 or NZ_CP042582_1_2951513_2950020 or NZ_CP042582_1_2965602_2967047 or NZ_CP042582_1_3060313_3058838 or NZ_CP042582_1_3361467_3360052 or NZ_CP042582_1_4032050_4030602 or NZ_CP042582_1_4076537_4075089 or NZ_CP042582_1_5062143_5063585 or NZ_CP042582_1_5118402_5119871 or NZ_CP042582_1_5355824_5357293 or NZ_CP042582_1_714560_713142 or NZ_CP042582_1_716219_714801 or NZ_CP042582_1_722218_720725 or NZ_CP042582_1_957143_958567

31. UDPglucuronate beta-D-glucuronosyltransferase(acceptor-unspecific), EC 2.4.1.17
   UDPglucuronate + Estradiol ⇌ UDP + Estradiol-17beta 3-glucuronide  (cytosol)

32. 4-Trimethylammoniobutanal:NAD+ 1-oxidoreductase, EC 1.2.1.3, 1.1.1.70
   H2O + NAD + 4-Trimethylammoniobutanal ⇌ 2 H+ + NADH + gamma-butyrobetaine  (cytosol)
   Genes: NZ_CP042582_1_1089426_1090826 or NZ_CP042582_1_1453657_1452206 or NZ_CP042582_1_1991479_1992948 or NZ_CP042582_1_2425901_2427379 or NZ_CP042582_1_2951513_2950020 or NZ_CP042582_1_2965629_2967080 or NZ_CP042582_1_3060313_3058838 or NZ_CP042582_1_3361467_3360052 or NZ_CP042582_1_4032008_4030599 or NZ_CP042582_1_4076537_4075089 or NZ_CP042582_1_4664108_4662582 or NZ_CP042582_1_5062143_5063585 or NZ_CP042582_1_5118414_5119880 or NZ_CP042582_1_5321901_5320552 or NZ_CP042582_1_5355824_5357293 or NZ_CP042582_1_714560_713142 or NZ_CP042582_1_716219_714801 or NZ_CP042582_1_722155_720719 or NZ_CP042582_1_957143_958567

33. (S)-Methylmalonate semialdehyde:NAD+ oxidoreductase, EC 1.2.1.3, 1.1.1.70
   H2O + NAD + 3-Oxo-2-methylpropanoate ⇌ 2 H+ + NADH + Methylmalonate  (cytosol)
   Genes: NZ_CP042582_1_1089426_1090826 or NZ_CP042582_1_1453657_1452206 or NZ_CP042582_1_1991488_1992942 or NZ_CP042582_1_2425901_2427379 or NZ_CP042582_1_2951513_2950020 or NZ_CP042582_1_2965602_2967047 or NZ_CP042582_1_3060313_3058838 or NZ_CP042582_1_3361467_3360052 or NZ_CP042582_1_4032050_4030602 or NZ_CP042582_1_4076537_4075089 or NZ_CP042582_1_5062143_5063585 or NZ_CP042582_1_5118402_5119871 or NZ_CP042582_1_5355824_5357293 or NZ_CP042582_1_714560_713142 or NZ_CP042582_1_716219_714801 or NZ_CP042582_1_722218_720725 or NZ_CP042582_1_957143_958567

34. N-Acetylputrescine:oxygen oxidoreductase(deaminating)(flavin-containing), EC 1.4.3.4, 1.4.3.9
   H2O + O2 + N-Acetylputrescine → H2O2 + NH3 + N4-Acetylaminobutanal  (cytosol)

35. N4-Acetylaminobutanal:NAD+ oxidoreductase, EC 1.2.1.3, 1.1.1.70
   H2O + NAD + N4-Acetylaminobutanal ⇌ 2 H+ + NADH + 4-Acetamidobutanoate  (cytosol)
   Genes: NZ_CP042582_1_1089426_1090826 or NZ_CP042582_1_1453657_1452206 or NZ_CP042582_1_1991488_1992942 or NZ_CP042582_1_2425901_2427379 or NZ_CP042582_1_2951513_2950020 or NZ_CP042582_1_2965602_2967047 or NZ_CP042582_1_3060313_3058838 or NZ_CP042582_1_3361467_3360052 or NZ_CP042582_1_4032050_4030602 or NZ_CP042582_1_4076537_4075089 or NZ_CP042582_1_5062143_5063585 or NZ_CP042582_1_5118402_5119871 or NZ_CP042582_1_5355824_5357293 or NZ_CP042582_1_714560_713142 or NZ_CP042582_1_716219_714801 or NZ_CP042582_1_722218_720725 or NZ_CP042582_1_957143_958567

36. Imidazole acetaldehyde:NAD+ oxidoreductase, EC 1.2.1.3, 1.1.1.70
   H2O + NAD + Imidazole acetaldehyde ⇌ 2 H+ + NADH + 4-Imidazoleacetate  (cytosol)
   Genes: NZ_CP042582_1_1089426_1090826 or NZ_CP042582_1_1453657_1452206 or NZ_CP042582_1_1991488_1992942 or NZ_CP042582_1_2425901_2427379 or NZ_CP042582_1_2951513_2950020 or NZ_CP042582_1_2965602_2967047 or NZ_CP042582_1_3060313_3058838 or NZ_CP042582_1_3361467_3360052 or NZ_CP042582_1_4032050_4030602 or NZ_CP042582_1_4076537_4075089 or NZ_CP042582_1_5062143_5063585 or NZ_CP042582_1_5118402_5119871 or NZ_CP042582_1_5355824_5357293 or NZ_CP042582_1_714560_713142 or NZ_CP042582_1_716219_714801 or NZ_CP042582_1_722218_720725 or NZ_CP042582_1_957143_958567

37. 4-(2-Aminoethyl)-1,2-benzenediol:oxygen oxidoreductase(deaminating)(flavin-containing), EC 1.4.3.4, 1.4.3.9
   H2O + O2 + Dopamine → H2O2 + NH3 + Protocatechuatealdehyde  (cytosol)

38. 3,4-Dihydroxyphenylacetaldehyde:NAD+ oxidoreductase, EC 1.2.1.29
   H2O + NAD + Protocatechuatealdehyde ⇌ 2 H+ + NADH + Homoprotocatechuate  (cytosol)
   Genes: NZ_CP042582_1_1089414_1090832 or NZ_CP042582_1_1453657_1452206 or NZ_CP042582_1_1991479_1992948 or NZ_CP042582_1_2425892_2427355 or NZ_CP042582_1_2951513_2950020 or NZ_CP042582_1_2965602_2967047 or NZ_CP042582_1_3060313_3058838 or NZ_CP042582_1_3361473_3360076 or NZ_CP042582_1_4032008_4030599 or NZ_CP042582_1_4076537_4075089 or NZ_CP042582_1_4664084_4662636 or NZ_CP042582_1_5062101_5063570 or NZ_CP042582_1_5118414_5119880 or NZ_CP042582_1_5355824_5357293 or NZ_CP042582_1_714560_713142 or NZ_CP042582_1_716219_714801 or NZ_CP042582_1_722167_720719 or NZ_CP042582_1_957101_958552

39. UDPglucuronate beta-D-glucuronosyltransferase(acceptor-unspecific), EC 2.4.1.17
   UDPglucuronate + Etiocholan-3alpha-ol-17-one ⇌ UDP + Etiocholan-3alpha-ol-17-one 3-glucuronide  (cytosol)

40. UDPglucuronate beta-D-glucuronosyltransferase(acceptor-unspecific), EC 2.4.1.17
   UDPglucuronate + 2-Methoxyestrone ⇌ UDP + 2-Methoxyestrone 3-glucuronide  (cytosol)

41. UDPglucuronate beta-D-glucuronosyltransferase(acceptor-unspecific), EC 2.4.1.17
   UDPglucuronate + 2-Methoxyestradiol-17beta ⇌ UDP + 2-Methoxy-estradiol-17beta 3-glucuronide  (cytosol)

42. N-Methylhistamine:oxygen oxidoreductase (deaminating) (copper-containing), EC 1.4.3.4, 1.4.3.9
   H2O + O2 + 3-Methylhistamine → H2O2 + NH3 + Methylimidazoleacetaldehyde  (cytosol)

43. UDPglucuronate beta-D-glucuronosyltransferase(acceptor-unspecific), EC 2.4.1.17
   UDPglucuronate + Estriol ⇌ UDP + 16-Glucuronide-estriol  (cytosol)

44. rxn03282, EC 1.1.1.1
   NAD + 5beta-Cholestane-3alpha,7alpha,26-triol ⇌ H+ + NADH + 3alpha,7alpha-Dihydroxy-5beta-cholestan-26-al  (cytosol)
   Genes: NZ_CP042582_1_1403109_1404215

45. 3alpha,7alpha-Dihydroxy-5beta-cholestan-26-al:NAD+ oxidoreductase, EC 1.2.1.3, 1.1.1.70
   H2O + NAD + 3alpha,7alpha-Dihydroxy-5beta-cholestan-26-al ⇌ 2 H+ + NADH + 3alpha,7alpha-Dihydroxy-5beta-cholestanate  (cytosol)
   Genes: NZ_CP042582_1_1089426_1090826 or NZ_CP042582_1_1453657_1452206 or NZ_CP042582_1_1991488_1992942 or NZ_CP042582_1_2425901_2427379 or NZ_CP042582_1_2951513_2950020 or NZ_CP042582_1_2965602_2967047 or NZ_CP042582_1_3060313_3058838 or NZ_CP042582_1_3361467_3360052 or NZ_CP042582_1_4032050_4030602 or NZ_CP042582_1_4076537_4075089 or NZ_CP042582_1_5062143_5063585 or NZ_CP042582_1_5118402_5119871 or NZ_CP042582_1_5355824_5357293 or NZ_CP042582_1_714560_713142 or NZ_CP042582_1_716219_714801 or NZ_CP042582_1_722218_720725 or NZ_CP042582_1_957143_958567

46. 3-Methoxytyramine:oxygen oxidoreductase (deaminating) (copper-containing), EC 1.4.3.4, 1.4.3.9
   H2O + O2 + 3-Methoxytyramine → H2O2 + NH3 + 3-Methoxy-4-hydroxyphenylacetaldehyde  (cytosol)

47. L-Normetanephrine:oxygen oxidoreductase (deaminating) (copper-containing), EC 1.4.3.4, 1.4.3.9
   H2O + O2 + L-Normetanephrine → H2O2 + NH3 + 3-Methoxy-4-hydroxyphenylglycolaldehyde  (cytosol)

48. 3-Methoxy-4-hydroxyphenylglycolaldehyde:NAD+ oxidoreductase, EC 1.2.1.5
   H2O + NAD + 3-Methoxy-4-hydroxyphenylglycolaldehyde ⇌ 2 H+ + NADH + Vanillylmandelic acid  (cytosol)
   Genes: NZ_CP042582_1_1089426_1090826 or NZ_CP042582_1_1453657_1452206 or NZ_CP042582_1_1991479_1992948 or NZ_CP042582_1_2425901_2427379 or NZ_CP042582_1_2951513_2950020 or NZ_CP042582_1_2965782_2967065 or NZ_CP042582_1_3060313_3058838 or NZ_CP042582_1_3361473_3360076 or NZ_CP042582_1_4032050_4030602 or NZ_CP042582_1_4076537_4075089 or NZ_CP042582_1_5062101_5063570 or NZ_CP042582_1_5118414_5119880 or NZ_CP042582_1_5355824_5357293 or NZ_CP042582_1_714560_713142 or NZ_CP042582_1_716219_714801 or NZ_CP042582_1_722167_720719 or NZ_CP042582_1_957101_958552

49. L-Metanephrine:oxygen oxidoreductase (deaminating) (flavin-containing), EC 1.4.3.4, 1.4.3.9
   H2O + O2 + L-Metanephrine → H2O2 + Methanamine + 3-Methoxy-4-hydroxyphenylglycolaldehyde  (cytosol)

50. 3-Hydroxykynurenamine:oxygen oxidoreductase(deaminating)(flavin-containing), EC 1.4.3.4, 1.4.3.9
   O2 + 3-Hydroxykynurenamine → H2O2 + NH3 + Quinoline-4,8-diol  (cytosol)

51. 5-Hydroxykynurenamine:oxygen oxidoreductase(deaminating)(flavin-containing), EC 1.4.3.4, 1.4.3.9
   O2 + 5-Hydroxykynurenamine → H2O2 + NH3 + Quinoline-4,6-diol  (cytosol)

52. Chloroacetaldehyde:NAD+ oxidoreductase, EC 1.2.1.3, 1.1.1.70
   H2O + NAD + 2-Chloroethanal ⇌ 2 H+ + NADH + Chloroacetic acid  (cytosol)
   Genes: NZ_CP042582_1_1089426_1090826 or NZ_CP042582_1_1453657_1452206 or NZ_CP042582_1_1991488_1992942 or NZ_CP042582_1_2425901_2427379 or NZ_CP042582_1_2951513_2950020 or NZ_CP042582_1_2965602_2967047 or NZ_CP042582_1_3060313_3058838 or NZ_CP042582_1_3361467_3360052 or NZ_CP042582_1_4032050_4030602 or NZ_CP042582_1_4076537_4075089 or NZ_CP042582_1_5062143_5063585 or NZ_CP042582_1_5118402_5119871 or NZ_CP042582_1_5355824_5357293 or NZ_CP042582_1_714560_713142 or NZ_CP042582_1_716219_714801 or NZ_CP042582_1_722218_720725 or NZ_CP042582_1_957143_958567

53. 3-Methylbutanol:NAD(P) oxidoreductase, EC 1.1.1.1
   NAD + Isoamyl alcohol ⇌ H+ + NADH + 3-Methylbutanal  (cytosol)
   Genes: NZ_CP042582_1_1403109_1404215

54. Aldehyde:NAD+ oxidoreductase, EC 1.2.1.3, 1.1.1.70
   H2O + NAD + Perillaldehyde ⇌ 2 H+ + NADH + Perillic acid  (cytosol)
   Genes: NZ_CP042582_1_1089426_1090826 or NZ_CP042582_1_1453657_1452206 or NZ_CP042582_1_1991488_1992942 or NZ_CP042582_1_2425901_2427379 or NZ_CP042582_1_2951513_2950020 or NZ_CP042582_1_2965602_2967047 or NZ_CP042582_1_3060313_3058838 or NZ_CP042582_1_3361467_3360052 or NZ_CP042582_1_4032050_4030602 or NZ_CP042582_1_4076537_4075089 or NZ_CP042582_1_5062143_5063585 or NZ_CP042582_1_5118402_5119871 or NZ_CP042582_1_5355824_5357293 or NZ_CP042582_1_714560_713142 or NZ_CP042582_1_716219_714801 or NZ_CP042582_1_722218_720725 or NZ_CP042582_1_957143_958567

55. 1-hydroxymethylnaphthalene:NAD+ oxidoreductase, EC 1.1.1.1
   NAD + 1-Naphthalenemethanol ⇌ H+ + NADH + 1-Naphthaldehyde  (cytosol)
   Genes: NZ_CP042582_1_1403109_1404215

56. (2-naphthyl)methanol:NAD+ oxidoreductase, EC 1.1.1.1
   NAD + (2-Naphthyl)methanol ⇌ H+ + NADH + 2-Naphthaldehyde  (cytosol)
   Genes: NZ_CP042582_1_1403109_1404215

57. Trichloroethanol:NAD+ oxidoreductase, EC 1.1.1.1
   H+ + NADH + Chloral hydrate → H2O + NAD + Trichloroethanol  (cytosol)
   Genes: NZ_CP042582_1_1403109_1404215

58. UDP-glucuronate beta-D-glucuronosyltransferase, EC 2.4.1.17
   UDPglucuronate + Trichloroethanol ⇌ UDP + Urochloralic acid  (cytosol)

59. 3'-Phosphoadenylylsulfate:phenol sulfotransferase, EC 2.8.2.1
   3-phosphoadenylylsulfate + Phenol → H+ + Adenosine 3-5-bisphosphate + Arylsulfate  (cytosol)

60. 1-octanal dehydrogenase (NAD+), EC 1.2.1.3, 1.1.1.70
   H2O + NAD + octanal ⇌ 2 H+ + NADH + octanoate  (cytosol)
   Genes: NZ_CP042582_1_1089426_1090826 or NZ_CP042582_1_1453657_1452206 or NZ_CP042582_1_1991488_1992942 or NZ_CP042582_1_2425901_2427379 or NZ_CP042582_1_2951513_2950020 or NZ_CP042582_1_2965602_2967047 or NZ_CP042582_1_3060313_3058838 or NZ_CP042582_1_3361467_3360052 or NZ_CP042582_1_4032050_4030602 or NZ_CP042582_1_4076537_4075089 or NZ_CP042582_1_5062143_5063585 or NZ_CP042582_1_5118402_5119871 or NZ_CP042582_1_5355824_5357293 or NZ_CP042582_1_714560_713142 or NZ_CP042582_1_716219_714801 or NZ_CP042582_1_722218_720725 or NZ_CP042582_1_957143_958567

61. fatty aldehyde dehydrogenase, EC 1.2.1.3, 1.1.1.70
   H2O + NAD + 1-Octanal ⇌ 2 H+ + NADH + octanoate  (cytosol)
   Genes: NZ_CP042582_1_1089426_1090826 or NZ_CP042582_1_1453657_1452206 or NZ_CP042582_1_1991488_1992942 or NZ_CP042582_1_2425901_2427379 or NZ_CP042582_1_2951513_2950020 or NZ_CP042582_1_2965602_2967047 or NZ_CP042582_1_3060313_3058838 or NZ_CP042582_1_3361467_3360052 or NZ_CP042582_1_4032050_4030602 or NZ_CP042582_1_4076537_4075089 or NZ_CP042582_1_5062143_5063585 or NZ_CP042582_1_5118402_5119871 or NZ_CP042582_1_5355824_5357293 or NZ_CP042582_1_714560_713142 or NZ_CP042582_1_716219_714801 or NZ_CP042582_1_722218_720725 or NZ_CP042582_1_957143_958567

62. rxn11787, EC 2.4.1.17
   UDPglucuronate + SN-38 ⇌ UDP + SN-38G  (cytosol)

63. rxn11789, EC 2.4.1.17
   UDPglucuronate + Codeine ⇌ UDP + Codeine-6-glucuronide  (cytosol)

64. rxn11790, EC 2.4.1.17
   UDPglucuronate + Morphine ⇌ UDP + Morphine-3-glucuronide  (cytosol)

65. rxn11791, EC 2.4.1.17
   UDPglucuronate + Morphine ⇌ UDP + Morphine-6-glucuronide  (cytosol)

66. alcophosphamide:NAD+ oxidoreductase, EC 1.1.1.1
   H+ + NADH + Aldophosphamide ⇌ NAD + Alcophosphamide  (cytosol)
   Genes: NZ_CP042582_1_1403109_1404215

67. 2-phenyl-1,3-propanediol monocarbamate:NAD+ oxidoreductase, EC 1.1.1.1
   NAD + 2-Phenyl-1,3-propanediol monocarbamate ⇌ H+ + NADH + 3-Carbamoyl-2-phenylpropionaldehyde  (cytosol)
   Genes: NZ_CP042582_1_1403109_1404215

68. 4-hydroxy-5-phenyltetrahydro-1,3-oxazin-2-one:NAD+ oxidoreductase, EC 1.1.1.1
   NAD + 4-Hydroxy-5-phenyltetrahydro-1,3-oxazin-2-one ⇌ H+ + NADH + 5-Phenyl-1,3-oxazinane-2,4-dione  (cytosol)
   Genes: NZ_CP042582_1_1403109_1404215

69. didemethylcitalopram:oxygen oxidoreductase(deaminating)(flavin-containing), EC 1.4.3.4, 1.4.3.9
   H2O + O2 + Didemethylcitalopram → H2O2 + NH3 + Citalopram aldehyde  (cytosol)

70. Citalopram:oxygen oxidoreductase(deaminating)(flavin-containing), EC 1.4.3.4, 1.4.3.9
   H2O + O2 + Citalopram → H2O2 + (CH3)2NH + Citalopram aldehyde  (cytosol)

71. Demethylcitalopram:oxygen oxidoreductase(deaminating)(flavin-containing), EC 1.4.3.4, 1.4.3.9
   H2O + O2 + Demethylcitalopram → H2O2 + Methanamine + Citalopram aldehyde  (cytosol)

72. UDPglucuronate beta-D-glucuronosyltransferase (acceptor-unspecific), EC 2.4.1.17
   UDPglucuronate + ROH ⇌ UDP + Glucuronide  (cytosol)

73. trans-3-Chloro-2-propene-1-ol:NAD+ oxidoreductase, EC 1.1.1.1
   NAD + trans-3-Chloro-2-propene-1-ol ⇌ H+ + NADH + 3-Chloroallyl aldehyde  (cytosol)
   Genes: NZ_CP042582_1_1403109_1404215

74. cis-3-Chloro-2-propene-1-ol:NAD+ oxidoreductase, EC 1.1.1.1
   NAD + cis-3-Chloro-2-propene-1-ol ⇌ H+ + NADH + cis-3-Chloroallyl aldehyde  (cytosol)
   Genes: NZ_CP042582_1_1403109_1404215

75. UDP-glucuronate glucuronohydrolase, EC 2.4.1.17
   H2O + UDPglucuronate → UDP + Glucuronate  (cytosol)

76. UDP-glucuronate glucuronohydrolase, EC 2.4.1.17
   H2O + UDPglucuronate → UDP + beta-D-Glucuronic acid  (cytosol)

77. R09426, EC 2.4.1.17
   UDPglucuronate + 4-(Methylnitrosamino)-1-(3-pyridyl)-1-butanol ⇌ UDP + 4-(Methylnitrosamino)-1-(3-pyridyl)-1-butanol glucuronide  (cytosol)

78. R09427, EC 2.4.1.17
   H+ + UDPglucuronate + 4-(Methylnitrosamino)-1-(3-pyridyl)-1-butanol ⇌ UDP + NNAL-N-glucuronide  (cytosol)

79. 3-Butyn-1-al:NAD+ oxidoreductase, EC 1.2.1.3, 1.1.1.70
   H2O + NAD + 3-Butyn-1-al ⇌ 2 H+ + NADH + 3-Butynoate  (cytosol)
   Genes: NZ_CP042582_1_1089426_1090826 or NZ_CP042582_1_1453657_1452206 or NZ_CP042582_1_1991488_1992942 or NZ_CP042582_1_2425901_2427379 or NZ_CP042582_1_2951513_2950020 or NZ_CP042582_1_2965602_2967047 or NZ_CP042582_1_3060313_3058838 or NZ_CP042582_1_3361467_3360052 or NZ_CP042582_1_4032050_4030602 or NZ_CP042582_1_4076537_4075089 or NZ_CP042582_1_5062143_5063585 or NZ_CP042582_1_5118402_5119871 or NZ_CP042582_1_5355824_5357293 or NZ_CP042582_1_714560_713142 or NZ_CP042582_1_716219_714801 or NZ_CP042582_1_722218_720725 or NZ_CP042582_1_957143_958567

Genes: NZ_CP042582_1_1089426_1090826, NZ_CP042582_1_1453657_1452206, NZ_CP042582_1_1991467_1992936, NZ_CP042582_1_2425901_2427379, NZ_CP042582_1_2951513_2950020, NZ_CP042582_1_2965611_2967056, NZ_CP042582_1_3060313_3058838, NZ_CP042582_1_3361467_3360052, NZ_CP042582_1_4032041_4030596, NZ_CP042582_1_4076537_4075089, NZ_CP042582_1_4664060_4662630, NZ_CP042582_1_5062101_5063570, NZ_CP042582_1_5118402_5119871, NZ_CP042582_1_5321952_5320549, NZ_CP042582_1_5355824_5357293, NZ_CP042582_1_714560_713142, NZ_CP042582_1_716219_714801, NZ_CP042582_1_722173_720722, NZ_CP042582_1_957143_958567, NZ_CP042582_1_1991479_1992948, NZ_CP042582_1_2965782_2967065, NZ_CP042582_1_3361473_3360076, NZ_CP042582_1_4032050_4030602, NZ_CP042582_1_5118414_5119880, NZ_CP042582_1_722167_720719, NZ_CP042582_1_957101_958552, NZ_CP042582_1_1403109_1404215, NZ_CP042582_1_2965602_2967047, NZ_CP042582_1_4538686_4539510, NZ_CP042582_1_4682220_4681402, NZ_CP042582_1_1991488_1992942, NZ_CP042582_1_5062143_5063585, NZ_CP042582_1_722218_720725, NZ_CP042582_1_2965629_2967080, NZ_CP042582_1_4032008_4030599, NZ_CP042582_1_4664108_4662582, NZ_CP042582_1_5321901_5320552, NZ_CP042582_1_722155_720719, NZ_CP042582_1_1089414_1090832, NZ_CP042582_1_2425892_2427355, NZ_CP042582_1_4664084_4662636

Subsystem: serotonin degradation